One subsystem of Chlorella Ohadii GEM (fayazsoleymani/c_ohadii_GEM), a genome-scale metabolic model of Chlorella ohadii: 3 reactions and 10 genes.
The model file names no subsystems; reactions are grouped by the subsystem or pathway that their identifiers have in BiGG, VMH, KEGG or MetaCyc, so a group may be only a fragment of its pathway.

1. E2 NEDD8-conjugating enzyme, EC 2.3.2.34
   NEDD8-conjugating-proteins-E2-L-cys + S-NEDD8-yl-NEDD8-E1-L-cysteine -> NEDD8-Activating-Enzyme-E1-L-cys + S-NEDD8-yl-NEDD8-E2-L-cysteine  (cytoplasm)
   Genes: KAI7843415.1 or KAI7835975.1

2. E1 NEDD8-activating enzyme, EC 6.2.1.64
   NEDD8-Activating-Enzyme-E1-L-cys + NEDD8-C-Terminal-Glycine + ATP -> AMP + diphosphate + S-NEDD8-yl-NEDD8-E1-L-cysteine  (cytoplasm)
   Genes: KAI7835774.1 and KAI7841548.1

3. E3 NEDD8 transferase, EC 2.3.2.32
   Cullin-L-Lysine + S-NEDD8-yl-NEDD8-E2-L-cysteine -> Cullin-N-NEDD8-yl-L-Lysine + NEDD8-conjugating-proteins-E2-L-cys + H+  (cytoplasm)
   Genes: KAI7836701.1 or KAI7840126.1 or KAI7840750.1 or KAI7840986.1 or KAI7844207.1 or KAI7846293.1

Subsystem: protein NEDDylation